Pathway: Other types of O-glycan biosynthesis - Leptopilina boulardi
KEGG pathway lbd00514
Organism: Leptopilina boulardi (Eukaryotes > Animals > Insects > Hymenoptera)
Genes are placed on KEGG's reference pathway by orthology. The organism may not use every step.
Only part of this genome's gene assignments is listed here.
Class: Metabolism > Glycan biosynthesis and metabolism

[Reactions]
- UDP-alpha-D-galactose + Procollagen 5-hydroxy-L-lysine <=> UDP + 5-(D-Galactosyloxy)-L-lysine-procollagen (R03380, EC 2.4.1.50). Catalysed by collagen beta-1,O-galactosyltransferase: 127282044; lysyl hydroxylase/galactosyltransferase/glucosyltransferase: Plod (127287438).
- UDP-glucose + 5-(D-Galactosyloxy)-L-lysine-procollagen <=> UDP + 1,2-D-Glucosyl-5-D-(galactosyloxy)-L-lysine-procollagen (R04491, EC 2.4.1.66). Catalysed by lysyl hydroxylase/galactosyltransferase/glucosyltransferase: Plod.
- UDP-N-acetyl-D-galactosamine + [Protein]-L-serine <=> UDP + Tn antigen (R05907, EC 2.4.1.41). Catalysed by polypeptide N-acetylgalactosaminyltransferase: Pgant5 (127285199).
- UDP-D-galactose + Tn antigen <=> UDP + Thomsen-Friedenreich antigen (R05908, EC 2.4.1.122). Catalysed by glycoprotein-N-acetylgalactosamine 3-beta-galactosyltransferase: C1GalTA (127276864).
- Dolichyl phosphate D-mannose + [Protein]-L-serine <=> Dolichyl phosphate + G13027 (R07620, EC 2.4.1.109). Catalysed by dolichyl-phosphate-mannose-protein mannosyltransferase: twisted (127281216).
- UDP-D-xylose + G13051 <=> UDP + G03532 (R09290, EC 2.4.2.42). Catalysed by UDP-D-xylose:beta-D-glucoside alpha-1,3-D-xylosyltransferase: shams (127288283).
- UDP-N-acetyl-D-glucosamine + G13052 <=> UDP + G13053 (R09296, EC 2.4.1.222). Catalysed by fringe: fng (127288455).
- UDP-N-acetyl-D-glucosamine + [Protein]-L-serine <=> UDP + G12573 (R09304, EC 2.4.1.255). Catalysed by protein O-GlcNAc transferase: sxc (127282789); EGF domain-specific O-GlcNAc transferase: Eogt (127279723).
- UDP-D-glucose + [Protein]-L-serine <=> UDP + G13051 (R09315, EC 2.4.1.376). Catalysed by EGF-domain serine glucosyl/xylosyltransferase: 127282602.
- UDP-D-glucose + G13052 <=> UDP + G10981 (R09316, EC 2.4.1.-). Catalysed by UDP-glucose:O-linked fucose beta-1,3-glucosyltransferase: 127287333.
- UDP-D-glucuronate + Thomsen-Friedenreich antigen <=> UDP + Glucuronylated core 1 glycans (linear) (R12482, EC 2.4.1.135). Catalysed by beta-1,3-glucuronyltransferase P: GlcAT-P (127285511).
- UDP-D-xylose + G03532 <=> UDP + G10913 (R12637, EC 2.4.2.62). Catalysed by xylosyl alpha-1,3-xylosyltransferase: Xxylt (127288525).

[Other genes on the map]
- FucTB (127284149): peptide-O-fucosyltransferase [K09669; EC 2.4.1.221]
